A KEGG organism pathway
Organism: Actinomyces radicidentis (Prokaryotes > Bacteria > Actinomycetota > Actinomyces)
The steps and any description are KEGG's general ones. This genome's genes are matched to them by orthology.

## Interactions and regulation (reference wiring, genes placed by orthology)
- AXF14_00770 [iscS] activates AXF14_02585 [TST].
- AXF14_01280 [moaD] binds AXF14_10915 [moeZR].
- AXF14_01280 [moaD] activates AXF14_01285 [MOCS2B].
- AXF14_00770 [iscS] activates AXF14_10915 [moeZR].

## Genes
- AXF14_00770: cysteine desulfurase [K04487; EC 2.8.1.7]
- AXF14_02585: thiosulfate sulfurtransferase [K01011; EC 2.8.1.1, 2.8.1.2]
- AXF14_00785: tRNA(5-methylaminomethyl-2-thiouridylate)-methyltransferase [K00566; EC 2.8.1.13]
- AXF14_01285: molybdenum cofactor biosynthesis protein MoaE [K03635; EC 2.8.1.12]
- AXF14_01275: cyclic pyranopterin phosphate synthase MoaA [K03639; EC 4.1.99.22]
- AXF14_01280: molybdopterin synthase sulfur carrier subunit [K03636]
- AXF14_10915: molybdenum cofactor biosynthesis protein MoeB [K21147; EC 2.7.7.80, 2.7.7.-, 2.8.1.11, 2.8.1.-]
- AXF14_01295: cyclic pyranopterin monophosphate synthase accessory protein [K03637; EC 4.6.1.17]

Name of this pathway: Sulfur relay system - Actinomyces radicidentis
KEGG pathway ard04122
Class: Genetic Information Processing > Folding, sorting and degradation
